Organism: Schrenkiella parvula
Source: MapMan bin assignment (PLAZA 5.0)

Genes assigned to this bin (5):
Sp7g29620, Sp4g12150, Sp5g02710, Sp4g12140, Sp2g30760

MapMan bin: Amino acid metabolism > degradation > branched-chain amino acid > 3-hydroxyisobutyryl-CoA hydrolase (CHY)
Identifier: 4.2.7.4
Parent bin: Amino acid metabolism > degradation > branched-chain amino acid
